RNA polymerase in Mixta gaviniae DSM 22758

Genome GCF_002953195.1 (Gammaproteobacteria); 8 of 16 orthologous groups present.

- RpoA, DNA-directed RNA polymerase, alpha subunit/40 kD subunit (COG0202): C2E15_RS02200 (WP_104955948.1, 329 aa)
- RpoB, DNA-directed RNA polymerase, beta subunit/140 kD subunit (COG0085): C2E15_RS19955 (WP_104958833.1, 1342 aa)
- RpoC, DNA-directed RNA polymerase, beta' subunit/160 kD subunit (COG0086): C2E15_RS19950 (WP_104958832.1, 1407 aa)
- RpoD, DNA-directed RNA polymerase, sigma subunit (sigma70/sigma32) (COG0568): C2E15_RS01535 (WP_104955848.1, 285 aa), C2E15_RS16725 (WP_085070446.1, 330 aa), C2E15_RS17940 (WP_104958583.1, 614 aa)
- RpoE, DNA-directed RNA polymerase specialized sigma subunit, sigma24 family (COG1595): C2E15_RS03170 (WP_104956095.1, 181 aa), C2E15_RS16120 (WP_038624651.1, 191 aa)
- RpoN, DNA-directed RNA polymerase specialized sigma subunit, sigma54 homolog (COG1508): C2E15_RS02575 (WP_104955999.1, 478 aa)
- RpoZ, DNA-directed RNA polymerase, subunit K/omega (COG1758): C2E15_RS20955 (WP_104958988.1, 91 aa)
- FliA, DNA-directed RNA polymerase specialized sigma subunit (COG1191): C2E15_RS00450 (WP_104959029.1, 240 aa), C2E15_RS12745 (WP_104957698.1, 240 aa)
Not found in this genome: RpoE (COG3343), RpoEps (COG5503), RpoF (COG1460), RPB5 (COG2012), RPB7 (COG1095), RPB9 (COG1594), RPB11 (COG1761), RPC10 (COG1996)
